Cysteine and methionine metabolism - Desulfovibrio sp. G11
KEGG pathway def00270
Organism: Desulfovibrio sp. G11 (Prokaryotes > Bacteria > Thermodesulfobacteriota > Desulfovibrio)
The steps and any description are KEGG's general ones. This genome's genes are matched to them by orthology.
Class: Metabolism > Amino acid metabolism

## Cysteine biosynthesis, serine => cysteine (module M00021, complete in this genome)
1. L-Serine <=> O-Acetyl-L-serine. L-Serine + Acetyl-CoA <=> O-Acetyl-L-serine + CoA (R00586, EC 2.3.1.30). Catalysed by serine O-acetyltransferase: CNY67_13600.
2. O-Acetyl-L-serine + Hydrogen sulfide => L-Cysteine. O-Acetyl-L-serine + Hydrogen sulfide <=> L-Cysteine + Acetate (R00897, EC 2.5.1.47). Catalysed by cysteine synthase: cysK (CNY67_00835).

## Methionine biosynthesis, aspartate => homoserine => methionine (module M00017, partly present)
1. L-Aspartate => 4-Phospho-L-aspartate. ATP + L-Aspartate <=> ADP + 4-Phospho-L-aspartate (R00480, EC 2.7.2.4). Catalysed by aspartate kinase: CNY67_07155.
2. 4-Phospho-L-aspartate => L-Aspartate 4-semialdehyde. L-Aspartate 4-semialdehyde + Orthophosphate + NADP+ <=> 4-Phospho-L-aspartate + NADPH + H+ (R02291, EC 1.2.1.11). Catalysed by aspartate-semialdehyde dehydrogenase: CNY67_14610.
3. L-Aspartate 4-semialdehyde <=> L-Homoserine. L-Homoserine + NAD+ <=> L-Aspartate 4-semialdehyde + NADH + H+ (R01773, EC 1.1.1.3). Catalysed by homoserine dehydrogenase: CNY67_15125. Alternatively: L-Homoserine + NADP+ <=> L-Aspartate 4-semialdehyde + NADPH + H+ (R01775, EC 1.1.1.3). Catalysed by homoserine dehydrogenase: CNY67_15125.
4. L-Homoserine <=> O-Succinyl-L-homoserine. Succinyl-CoA + L-Homoserine <=> CoA + O-Succinyl-L-homoserine (R01777, EC 2.3.1.46). Catalysed by homoserine O-succinyltransferase/O-acetyltransferase: CNY67_07555.
5. O-Succinyl-L-homoserine => L-Cystathionine. Reaction R03260. No gene is listed for this step.
6. From the product of step 3: L-Homoserine => O-Phospho-L-homoserine. Reaction R01771. No gene is listed for this step.
7. O-Phospho-L-homoserine => L-Cystathionine. Reaction R13363. No gene is listed for this step.
8. L-Cystathionine => L-Homocysteine. Reaction R01286. No gene is listed for this step.
9. L-Homocysteine => L-Methionine. 5-Methyltetrahydrofolate + L-Homocysteine <=> Tetrahydrofolate + L-Methionine (R00946, EC 2.1.1.13). Catalysed by 5-methyltetrahydrofolate--homocysteine methyltransferase: CNY67_06070.

## Methionine degradation (module M00035, partly present)
1. L-Methionine => S-Adenosyl-L-methionine. Orthophosphate + Diphosphate + S-Adenosyl-L-methionine <=> ATP + L-Methionine + H2O (R00177, EC 2.5.1.6). Catalysed by S-adenosylmethionine synthetase: CNY67_14985.
2. S-Adenosyl-L-methionine => S-Adenosyl-L-homocysteine. Reaction R04858. No gene is listed for this step.
3. S-Adenosyl-L-homocysteine => L-Homocysteine. S-Adenosyl-L-homocysteine + H2O <=> Adenosine + L-Homocysteine (R00192, EC 3.13.2.1). Catalysed by adenosylhomocysteinase: CNY67_00210.
4. L-Serine + L-Homocysteine => L-Cystathionine. Reaction R01290. No gene is listed for this step.

## Further reactions
5'-Methylthioadenosine => S-Methyl-5-thio-D-ribose 1-phosphate. 5'-Methylthioadenosine + Orthophosphate <=> Adenine + S-Methyl-5-thio-D-ribose 1-phosphate (R01402, EC 2.4.2.28). Catalysed by purine-nucleoside/S-methyl-5'-thioadenosine phosphorylase / adenosine deaminase: CNY67_10260.
S-Methyl-5-thio-D-ribose 1-phosphate <=> S-Methyl-5-thio-D-ribulose 1-phosphate (R04420, EC 5.3.1.23). Catalysed by methylthioribose-1-phosphate isomerase: mtnA (CNY67_15115).
Methanethiol => L-Methionine. O-Acetyl-L-homoserine + Methanethiol <=> L-Methionine + Acetate (R00651, EC 2.5.1.49). Catalysed by O-acetylhomoserine (thiol)-lyase: CNY67_06365, CNY67_09360.
5'-Methylthioadenosine => 5'-S-Methyl-5'-thioinosine. 5'-Methylthioadenosine + H2O <=> 5'-S-Methyl-5'-thioinosine + Ammonia (R09660, EC 3.5.4.31). Catalysed by 5-methylthioadenosine/S-adenosylhomocysteine deaminase: CNY67_02515.
S-Inosyl-L-homocysteine => S-Adenosyl-L-homocysteine. S-Adenosyl-L-homocysteine + H2O <=> S-Inosyl-L-homocysteine + Ammonia (R00193, EC 3.5.4.28). Catalysed by 5-methylthioadenosine/S-adenosylhomocysteine deaminase: CNY67_02515.
L-Homoserine => O-Acetyl-L-homoserine. Acetyl-CoA + L-Homoserine <=> CoA + O-Acetyl-L-homoserine (R01776, EC 2.3.1.31). Catalysed by homoserine O-succinyltransferase/O-acetyltransferase: CNY67_07555.
O-Acetyl-L-homoserine => L-Homocysteine. O-Acetyl-L-homoserine + Hydrogen sulfide <=> L-Homocysteine + Acetate (R01287, EC 2.5.1.49). Catalysed by O-acetylhomoserine (thiol)-lyase: CNY67_06365, CNY67_09360.
O-Acetyl-L-homoserine => L-Homocysteine. O-Acetyl-L-homoserine + Thiosulfate + Thioredoxin + H+ <=> L-Homocysteine + Sulfite + Thioredoxin disulfide + Acetate (R02026). Catalysed by O-acetylhomoserine (thiol)-lyase: CNY67_06365, CNY67_09360.
2-Oxobutanoate <=> (S)-2-Aminobutanoate. (S)-2-Aminobutanoate + 2-Oxoglutarate <=> 2-Oxobutanoate + L-Glutamate (R10991, EC 2.6.1.42). Catalysed by branched-chain amino acid aminotransferase: CNY67_01370, CNY67_14615.
3-Sulfino-L-alanine => 3-Sulfinylpyruvate. 3-Sulfino-L-alanine + 2-Oxoglutarate <=> 3-Sulfinylpyruvate + L-Glutamate (R02619, EC 2.6.1.1). Catalysed by aspartate aminotransferase: CNY67_14455; aspartate aminotransferase: CNY67_01635.
L-Cysteine <=> Mercaptopyruvate. L-Cysteine + 2-Oxoglutarate <=> Mercaptopyruvate + Glutamate (R00896, EC 2.6.1.1). Catalysed by aspartate aminotransferase: CNY67_14455; aspartate aminotransferase: CNY67_01635.
L-Cysteate <=> 3-Sulfopyruvate. L-Cysteate + 2-Oxoglutarate <=> 3-Sulfopyruvate + L-Glutamate (R02433, EC 2.6.1.1). Catalysed by aspartate aminotransferase: CNY67_14455; aspartate aminotransferase: CNY67_01635.
L-Cysteine <=> D-Cysteine (R00903, EC 5.1.1.10). Catalysed by amino-acid racemase: CNY67_12635.
D-Cysteine => Pyruvate. D-Cysteine + H2O <=> Hydrogen sulfide + Ammonia + Pyruvate (R01874, EC 4.4.1.15). Catalysed by D-cysteine desulfhydrase: CNY67_12570.
L-Serine => Dehydroalanine. L-Serine <=> Dehydroalanine + H2O (R00590, EC 4.3.1.17). Catalysed by L-serine dehydratase: CNY67_15095.
O-Phospho-L-serine => L-Cysteine. O-Phospho-L-serine + Hydrogen sulfide <=> L-Cysteine + Orthophosphate (R07274, EC 2.5.1.47). Catalysed by cysteine synthase: cysK.
(2R)-3-Sulfolactate => HSO3- + Pyruvate. (2R)-3-Sulfolactate <=> Pyruvate + HSO3- (R07633, EC 4.4.1.24). Catalysed by (2R)-sulfolactate sulfo-lyase subunit alpha: CNY67_15440; (2R)-sulfolactate sulfo-lyase subunit beta: CNY67_15445.

## Modules complete in this genome
Cysteine biosynthesis, serine => cysteine (M00021)
